Organism: Olea europaea
Source: MapMan bin assignment (PLAZA 5.0)

Component MPC2 (3):
Oeu028370.1, Oeu007165.1, Oeu051870.1

MapMan bin: Solute transport > carrier-mediated transport > MPC pyruvate carrier complex
Identifier: 24.2.22
Parent bin: Solute transport > carrier-mediated transport
Child terms with annotated genes: Solute transport > carrier-mediated transport > MPC pyruvate carrier complex > component MPC2 (3)
